Organism: Mitsuaria 7, genome GCF_001653795.1 (Betaproteobacteria); 10 of 16 orthologous groups of one pathway present.

- RsmA, 16S rRNA A1518 and A1519 N6-dimethyltransferase RsmA/KsgA/DIM1 (COG0030; EC 2.1.1.182): ABE85_RS24640 (WP_067281101.1, 257 aa)
- RsmB, 16S rRNA C967 or C1407 C5-methylase, RsmB/RsmF family (COG0144; EC 2.1.1.176): ABE85_RS10330 (WP_067273572.1, 422 aa), ABE85_RS24810 (WP_082938925.1, 469 aa)
- RsmE, 16S rRNA U1498 N3-methylase RsmE (COG1385; EC 2.1.1.193): ABE85_RS24065 (WP_067280806.1, 243 aa)
- RsmG, 16S rRNA G527 N7-methylase RsmG (COG0357; EC 2.1.1.170): ABE85_RS22740 (WP_067280161.1, 222 aa)
- RmsH, 16S rRNA C1402 N4-methylase RsmH (COG0275; EC 2.1.1.199): ABE85_RS16625 (WP_067276957.1, 338 aa)
- RsmI, 16S rRNA C1402 (ribose-2'-O) methylase RsmI (COG0313; EC 2.1.1.198): ABE85_RS17520 (WP_067277420.1, 263 aa), ABE85_RS18365 (WP_067277840.1, 311 aa)
- RimM, 16S rRNA maturation factor RimM (COG0806): ABE85_RS02900 (WP_067269892.1, 198 aa)
- RsuA, 16S rRNA U516 or 23S rRNA U2605 pseudouridylate synthase RsuA (COG1187; EC 5.4.99.19): ABE85_RS03125 (WP_067281738.1, 242 aa), ABE85_RS10875 (WP_067273852.1, 623 aa), ABE85_RS13955 (WP_082938600.1, 725 aa), ABE85_RS19240 (WP_082938762.1, 227 aa)
- YbeY, 16S rRNA maturation RNase YbeY (COG0319): ABE85_RS25405 (WP_067281443.1, 169 aa)
- RlmE, 16S rRNA U1369 methylase RlmE/FtsJ (COG0293): ABE85_RS04355 (WP_067270319.1, 224 aa)
Not found in this genome: RsmC (COG2813), RsmD (COG0742), IMP4 (COG2136), Nop10 (COG2260), Tsr3 (COG2042), GAR1 (COG3277)

Pathway or system: 16S rRNA modification.
